A KEGG organism pathway
Organism: Providencia rustigianii (Prokaryotes > Bacteria > Enterobacteria > Providencia)
Genes are placed on KEGG's reference pathway by orthology. The organism may not use every step.

Reactions:
L-Selenocysteine => L-Alanine + Hydrogen selenide. L-Selenocysteine + Reduced acceptor <=> Hydrogen selenide + L-Alanine + Acceptor (R03599, EC 4.4.1.16). Catalysed by cysteine desulfurase / selenocysteine lyase: sufS (NCTC6933_01663).
Hydrogen selenide => Selenophosphoric acid. ATP + Hydrogen selenide + H2O <=> AMP + Selenophosphoric acid + Orthophosphate (R03595, EC 2.7.9.3). Catalysed by selenide, water dikinase: selD (NCTC6933_02035).
L-Seryl-tRNA(Sec) + Selenophosphoric acid => L-Selenocysteinyl-tRNA(Sec). L-Seryl-tRNA(Sec) + Selenophosphoric acid <=> L-Selenocysteinyl-tRNA(Sec) + Orthophosphate (R08219, EC 2.9.1.1). Catalysed by L-seryl-tRNA(Ser) seleniumtransferase: NCTC6933_03297, selA (NCTC6933_03957).
Selenate => Adenylyl selenate. ATP + Selenate <=> Diphosphate + Adenylyl selenate (R04929, EC 2.7.7.4). Catalysed by sulfate adenylyltransferase subunit 1: cysN (NCTC6933_03104); sulfate adenylyltransferase subunit 2: cysD (NCTC6933_03105).
L-Selenocysteine => L-Selenocystathionine. O-Phosphorylhomoserine + L-Selenocysteine <=> L-Selenocystathionine + Orthophosphate (R04944, EC 2.5.1.48). Catalysed by cystathionine gamma-synthase: metB (NCTC6933_03864).
L-Selenocystathionine => Selenohomocysteine. L-Selenocystathionine + H2O <=> Selenohomocysteine + Ammonia + Pyruvate (R04941, EC 4.4.1.13). Catalysed by cysteine-S-conjugate beta-lyase: metC (NCTC6933_00773).
Selenohomocysteine => L-Selenomethionine. Selenohomocysteine + 5-Methyltetrahydropteroyltri-L-glutamate <=> L-Selenomethionine + Tetrahydropteroyltri-L-glutamate (R09365, EC 2.1.1.13, 2.1.1.14). Catalysed by 5-methyltetrahydrofolate--homocysteine methyltransferase: metH (NCTC6933_00503); 5-methyltetrahydropteroyltriglutamate--homocysteine methyltransferase: metE (NCTC6933_00621), xecA1 (NCTC6933_01880).
L-Selenomethionine => Methaneselenol. L-Selenomethionine + H2O <=> Methaneselenol + Ammonia + 2-Oxobutanoate (R04770, EC 4.4.1.11). Catalysed by methionine-gamma-lyase: mdeA_2 (NCTC6933_03116).
L-Selenomethionine => Selenomethionyl-tRNA(Met). ATP + L-Selenomethionine + tRNA(Met) <=> AMP + Diphosphate + Selenomethionyl-tRNA(Met) (R04773, EC 6.1.1.10). Catalysed by methionyl-tRNA synthetase: metG (NCTC6933_01227).
L-Selenocysteine => L-Selenocystathionine. O-Succinyl-L-homoserine + L-Selenocysteine <=> L-Selenocystathionine + Succinate (R04946, EC 2.5.1.48). Catalysed by cystathionine gamma-synthase: metB.
Selenite => Hydrogen selenide. Hydrogen selenide + 3 NADP+ + 3 H2O <=> Selenite + 3 NADPH + 5 H+ (R03596, EC 1.8.1.9). Catalysed by thioredoxin reductase (NADPH): trxB (NCTC6933_01290).
Methylselenic acid => Methaneselenol. 2 NADPH + 2 H+ + Methylselenic acid <=> 2 NADP+ + 2 H2O + Methaneselenol (R09372, EC 1.8.1.9). Catalysed by thioredoxin reductase (NADPH): trxB.

Name of this pathway: Selenocompound metabolism - Providencia rustigianii
KEGG pathway prj00450
Class: Metabolism > Metabolism of other amino acids
